Tetrahydrofolate biosynthesis in Natronincola peptidivorans

Class: Cofactor biosynthesis. Proteins placed by automatic annotation (unreviewed entries).

Sub-pathway: 2-amino-4-hydroxy-6-hydroxymethyl-7,8-dihydropteridine diphosphate from 7,8-dihydroneopterin triphosphate
Step 3 of 4: dihydroneopterin aldolase (EC 4.1.2.25). Genes: SAMN05660297_02070 (A0A1I0DPH6)
  7,8-dihydroneopterin = 6-hydroxymethyl-7,8-dihydropterin + glycolaldehyde [RHEA:10540]
Step 4 of 4: 2-amino-4-hydroxy-6-hydroxymethyldihydropteridine diphosphokinase (EC 2.7.6.3). Genes: SAMN05660297_02069 (A0A1I0DM93)
  6-hydroxymethyl-7,8-dihydropterin + ATP = (7,8-dihydropterin-6-yl)methyl diphosphate + AMP + H(+) [RHEA:11412]

Sub-pathway: 7,8-dihydrofolate from 2-amino-4-hydroxy-6-hydroxymethyl-7,8-dihydropteridine diphosphate and 4-aminobenzoate
Step 1 of 2: dihydropteroate synthase (EC 2.5.1.15). Genes: SAMN05660297_02071 (A0A1I0DMS9)
  (7,8-dihydropterin-6-yl)methyl diphosphate + 4-aminobenzoate = 7,8-dihydropteroate + diphosphate [RHEA:19949]
